Organism: Methanococcus voltae A3. Proteins placed by automatic annotation (unreviewed entries).

Sub-pathway: (R)-mevalonate from acetyl-CoA
Step 3 of 3: hydroxymethylglutaryl-CoA reductase (NADPH) (EC 1.1.1.34). Genes: Mvol_1440 (D7DQG8)
  (R)-mevalonate + 2 NADP(+) + CoA = (3S)-3-hydroxy-3-methylglutaryl-CoA + 2 NADPH + 2 H(+) [RHEA:15989]

Pathway: (R)-mevalonate biosynthesis (metabolic intermediate biosynthesis) in Methanococcus voltae A3.
